# Potri.001G015900 targets

Organism: Populus trichocarpa
Source: PlantRegMap
Method: promoter scan with the factor's binding motif, no further support

Genes with the motif in their promoter (478):
Potri.001G029900, Potri.005G133800, Potri.T139800, Potri.010G216500, Potri.004G206100, Potri.017G054200, Potri.002G240700, Potri.001G220600, Potri.005G050800, Potri.001G338100, Potri.002G035100, Potri.002G259000, Potri.010G112900, Potri.016G020500, Potri.014G154100, Potri.017G118000, Potri.017G054000, Potri.008G179900, Potri.008G083500, Potri.004G031700, Potri.011G113300, Potri.006G038100, Potri.010G039700, Potri.001G155100, Potri.010G126400,
Potri.001G139700, Potri.006G263600, Potri.013G056700, Potri.T029000, Potri.011G100200, Potri.016G104700, Potri.018G088500, Potri.014G049500, Potri.018G065600, Potri.008G217700, Potri.003G082200, Potri.004G005000, Potri.015G085000, Potri.014G170000, Potri.015G028000, Potri.001G196300, Potri.012G127500, Potri.019G077100, Potri.010G195100, Potri.019G077700, Potri.006G016000, Potri.019G101000, Potri.012G024000, Potri.007G086300, Potri.019G040300,
Potri.008G083800, Potri.T182100, Potri.017G138900, Potri.015G095800, Potri.014G102100, Potri.019G121900, Potri.002G231300, Potri.T064200, Potri.018G076100, Potri.001G083500, Potri.009G072700, Potri.016G102100, Potri.002G182400, Potri.013G156200, Potri.004G066500, Potri.005G010600, Potri.011G116500, Potri.019G079400, Potri.014G154200, Potri.014G125400, Potri.016G104900, Potri.001G455400, Potri.018G122300, Potri.014G003200, Potri.006G103900,
Potri.001G050600, Potri.008G074500, Potri.001G098800, Potri.012G136500, Potri.004G027700, Potri.015G006300, Potri.012G029700, Potri.019G130000, Potri.001G078800, Potri.017G084000, Potri.015G019200, Potri.003G111600, Potri.011G120300, Potri.T042700, Potri.005G067200, Potri.008G101100, Potri.008G057600, Potri.009G037500, Potri.015G082000, Potri.017G064400, Potri.010G061000, Potri.010G191400, Potri.017G105200, Potri.001G232900, Potri.009G050000,
Potri.013G101400, Potri.009G043900, Potri.001G165200, Potri.014G195700, Potri.001G268100, Potri.017G042800, Potri.005G058800, Potri.006G149900, Potri.018G015200, Potri.002G015500, Potri.014G171500, Potri.009G086100, Potri.004G006800, Potri.001G080300, Potri.013G022800, Potri.013G126500, Potri.008G083200, Potri.005G188300, Potri.016G137500, Potri.003G178200, Potri.009G009500, Potri.005G206300, Potri.008G043500, Potri.018G098700, Potri.018G119200,
Potri.008G082400, Potri.005G217700, Potri.T140500, Potri.001G372500, Potri.011G040700, Potri.008G104700, Potri.001G112000, Potri.004G050500, Potri.018G089200, Potri.017G105000, Potri.005G110700, Potri.008G144400, Potri.011G059600, Potri.009G140600, Potri.T043200, Potri.007G086200, Potri.008G152400, Potri.T157800, Potri.009G137500, Potri.019G126500, Potri.007G098300, Potri.005G118300, Potri.010G229300, Potri.006G064100, Potri.012G092500,
Potri.014G088300, Potri.005G034400, Potri.015G014600, Potri.001G030300, Potri.019G120700, Potri.001G390800, Potri.019G030600, Potri.001G110000, Potri.009G024900, Potri.T164600, Potri.001G040000, Potri.010G181700, Potri.017G092700, Potri.014G140700, Potri.001G357900, Potri.005G130100, Potri.001G309000, Potri.006G177700, Potri.014G156600, Potri.001G027300, Potri.001G431500, Potri.009G070300, Potri.T129400, Potri.003G031000, Potri.006G188000,
Potri.004G173400, Potri.014G169000, Potri.019G094500, Potri.017G001900, Potri.014G081600, Potri.011G057200, Potri.007G044600, Potri.016G033800, Potri.004G001400, Potri.001G365200, Potri.011G134100, Potri.001G255100, Potri.001G041100, Potri.017G005000, Potri.001G215100, Potri.018G098900, Potri.013G046400, Potri.010G159400, Potri.011G133300, Potri.013G126600, Potri.011G146900, Potri.005G075200, Potri.015G046000, Potri.005G004500, Potri.012G044100,
Potri.017G017900, Potri.015G031600, Potri.008G029900, Potri.011G073100, Potri.007G074800, Potri.001G226200, Potri.005G116700, Potri.018G019800, Potri.017G064100, Potri.008G067300, Potri.012G057200, Potri.006G040900, Potri.008G106200, Potri.018G135600, Potri.016G066300, Potri.005G252600, Potri.001G087500, Potri.005G232100, Potri.016G083500, Potri.014G007600, Potri.015G067500, Potri.T073900, Potri.006G096600, Potri.014G172900, Potri.007G125200,
Potri.003G004000, Potri.012G042100, Potri.008G009200, Potri.T132700, Potri.005G156500, Potri.006G089300, Potri.002G232500, Potri.017G091400, Potri.019G085600, Potri.011G023300, Potri.003G166700, Potri.009G107200, Potri.006G182700, Potri.006G178900, Potri.008G054300, Potri.009G067500, Potri.012G132500, Potri.001G005000, Potri.003G086100, Potri.003G178900, Potri.001G190100, Potri.012G136300, Potri.016G124700, Potri.T116500, Potri.013G153000,
Potri.002G208600, Potri.006G278100, Potri.002G235100, Potri.019G042800, Potri.010G237800, Potri.005G147700, Potri.014G013300, Potri.001G008900, Potri.016G033500, Potri.014G018900, Potri.009G020000, Potri.003G170700, Potri.004G093200, Potri.003G041700, Potri.016G120900, Potri.017G105100, Potri.001G192300, Potri.003G049700, Potri.001G057700, Potri.014G158100, Potri.003G179000, Potri.004G085700, Potri.011G044000, Potri.003G085100, Potri.004G100300,
Potri.018G063300, Potri.011G161200, Potri.004G029700, Potri.005G127500, Potri.004G096300, Potri.003G032700, Potri.001G453400, Potri.001G016600, Potri.004G131600, Potri.002G058300, Potri.008G083400, Potri.001G296800, Potri.003G058900, Potri.007G031700, Potri.001G028400, Potri.001G147400, Potri.013G009600, Potri.017G103100, Potri.010G172500, Potri.017G055900, Potri.016G107800, Potri.016G072400, Potri.010G038100, Potri.014G063900, Potri.003G212000,
Potri.006G065700, Potri.019G091900, Potri.008G086700, Potri.009G107600, Potri.019G069800, Potri.007G103600, Potri.010G223900, Potri.008G138000, Potri.001G466600, Potri.007G094400, Potri.018G051300, Potri.005G121200, Potri.007G060600, Potri.017G103500, Potri.014G168600, Potri.001G146700, Potri.018G062500, Potri.016G124900, Potri.001G180300, Potri.004G231500, Potri.006G014400, Potri.019G013500, Potri.009G160900, Potri.008G151600, Potri.014G035400,
Potri.T180000, Potri.006G038300, Potri.017G125400, Potri.003G224000, Potri.014G082000, Potri.009G074000, Potri.017G126200, Potri.002G235300, Potri.008G152500, Potri.004G231100, Potri.014G005300, Potri.010G208400, Potri.009G036000, Potri.003G046100, Potri.007G138400, Potri.013G112300, Potri.006G133700, Potri.017G037500, Potri.T129000, Potri.001G076600, Potri.001G394500, Potri.014G010600, Potri.016G062900, Potri.010G102500, Potri.005G225300,
Potri.004G203600, Potri.T052000, Potri.001G130300, Potri.010G200500, Potri.003G058400, Potri.008G065600, Potri.006G114400, Potri.004G007400, Potri.003G214300, Potri.019G036500, Potri.018G034300, Potri.013G102800, Potri.008G208000, Potri.010G005800, Potri.018G090300, Potri.012G017200, Potri.009G085100, Potri.001G192400, Potri.001G023900, Potri.014G069400, Potri.009G019600, Potri.018G070500, Potri.018G011600, Potri.008G108000, Potri.005G206100,
Potri.011G166300, Potri.004G234400, Potri.014G094900, Potri.004G146100, Potri.014G005600, Potri.001G470800, Potri.004G169000, Potri.003G085500, Potri.005G188400, Potri.001G387200, Potri.005G077400, Potri.010G120500, Potri.016G062800, Potri.001G329000, Potri.005G258400, Potri.009G145000, Potri.007G058100, Potri.005G149700, Potri.019G095700, Potri.004G095300, Potri.006G236100, Potri.002G112000, Potri.005G123400, Potri.002G110500, Potri.001G226000,
Potri.007G058500, Potri.017G070100, Potri.005G241900, Potri.003G127000, Potri.012G004500, Potri.013G078700, Potri.T112600, Potri.012G048800, Potri.002G045200, Potri.014G009600, Potri.002G042500, Potri.019G093000, Potri.002G168000, Potri.008G036400, Potri.019G124500, Potri.005G033600, Potri.001G295800, Potri.011G150500, Potri.001G347700, Potri.018G009800, Potri.004G099000, Potri.003G177600, Potri.016G037000, Potri.014G133400, Potri.001G431400,
Potri.004G097900, Potri.012G062600, Potri.009G111900, Potri.006G252400, Potri.008G117000, Potri.006G094800, Potri.001G034500, Potri.014G009300, Potri.004G135100, Potri.017G007500, Potri.004G199900, Potri.014G039700, Potri.016G113600, Potri.017G106200, Potri.005G226700, Potri.005G160300, Potri.T160900, Potri.014G107600, Potri.012G000400, Potri.016G117700, Potri.008G050700, Potri.006G226700, Potri.006G018800, Potri.010G011300, Potri.009G133900,
Potri.008G120600, Potri.013G081400, Potri.001G261200, Potri.002G194600, Potri.T102300, Potri.003G133300, Potri.002G221200, Potri.004G162100, Potri.011G069900, Potri.019G112400, Potri.005G106200, Potri.014G009400, Potri.009G107700, Potri.006G220200, Potri.006G004300, Potri.005G171000, Potri.012G144500, Potri.003G143600, Potri.005G050000, Potri.008G077700, Potri.009G036100, Potri.005G218800, Potri.016G137300, Potri.008G043400, Potri.001G145700,
Potri.011G007200, Potri.009G000500, Potri.016G080700
